Organism: Capsicum annuum
Source: MapMan bin assignment (PLAZA 5.0)

Subunit alpha (1):
CAN.G315.8

Subunit beta (1):
CAN.G793.35

MapMan bin: Amino acid metabolism > degradation > branched-chain amino acid > acyl-CoA dehydrogenase oxidation > ETF electron transfer flavoprotein heterodimer
Identifier: 4.2.7.8.1
Parent bin: Amino acid metabolism > degradation > branched-chain amino acid > acyl-CoA dehydrogenase oxidation
Child terms with annotated genes: Amino acid metabolism > degradation > branched-chain amino acid > acyl-CoA dehydrogenase oxidation > ETF electron transfer flavoprotein heterodimer > subunit alpha (1); Amino acid metabolism > degradation > branched-chain amino acid > acyl-CoA dehydrogenase oxidation > ETF electron transfer flavoprotein heterodimer > subunit beta (1)
